Organism: Acinetobacter baumannii AB0057. Proteins placed by automatic annotation (unreviewed entries).

Member: gamma-glutamyltransferase (EC 2.3.2.2); glutathione gamma-glutamate hydrolase (EC 3.4.19.13). Genes: AB57_0958 (A0A7U3Y5U7)
  an N-terminal (5-L-glutamyl)-[peptide] + an alpha-amino acid = 5-L-glutamyl amino acid + an N-terminal L-alpha-aminoacyl-[peptide] [RHEA:23904]
  an S-substituted glutathione + H2O = an S-substituted L-cysteinylglycine + L-glutamate [RHEA:59468]
  glutathione + H2O = L-cysteinylglycine + L-glutamate [RHEA:28807]

Pathway: glutathione metabolism (sulfur metabolism) in Acinetobacter baumannii AB0057.
